# Pyruvate metabolism - Kroppenstedtia pulmonis
KEGG pathway kpul00620
Organism: Kroppenstedtia pulmonis (Prokaryotes > Bacteria > Bacilli > Kroppenstedtia)
Derived from the reference map by orthology, which does not show that the pathway is active here.
Only part of this genome's gene assignments is listed here.
Class: Metabolism > Carbohydrate metabolism

CAM (Crassulacean acid metabolism), dark (module M00168, complete in this genome)
1) Phosphoenolpyruvate + CO2 => Oxaloacetate. Orthophosphate + Oxaloacetate <=> H2O + Phosphoenolpyruvate + CO2 (R00345, EC 4.1.1.31). Catalysed by phosphoenolpyruvate carboxylase: ppc (GXN76_14490).
2) Oxaloacetate <=> (S)-Malate. (S)-Malate + NAD+ <=> Oxaloacetate + NADH + H+ (R00342, EC 1.1.1.37). Catalysed by malate dehydrogenase: mdh (GXN76_05360).

Further reactions
  Pyruvate <=> Acetyl-CoA. 2 Reduced ferredoxin + Acetyl-CoA + CO2 + 2 H+ <=> 2 Oxidized ferredoxin + Pyruvate + CoA (R01196, EC 1.2.7.11). Catalysed by 2-oxoglutarate/2-oxoacid ferredoxin oxidoreductase subunit alpha: GXN76_08530.
  Pyruvate + Thiamin diphosphate => 2-(alpha-Hydroxyethyl)thiamine diphosphate. Pyruvate + Thiamin diphosphate <=> 2-(alpha-Hydroxyethyl)thiamine diphosphate + CO2 (R00014, EC 1.2.4.1). Catalysed by pyruvate dehydrogenase E1 component subunit alpha: pdhA (GXN76_02925); pyruvate dehydrogenase E1 component subunit beta: GXN76_02930.
  2-(alpha-Hydroxyethyl)thiamine diphosphate + Enzyme N6-(lipoyl)lysine <=> [Dihydrolipoyllysine-residue acetyltransferase] S-acetyldihydrolipoyllysine + Thiamin diphosphate (R03270, EC 1.2.4.1). Catalysed by pyruvate dehydrogenase E1 component subunit alpha: pdhA; pyruvate dehydrogenase E1 component subunit beta: GXN76_02930.
  Enzyme N6-(dihydrolipoyl)lysine <=> Enzyme N6-(lipoyl)lysine. Enzyme N6-(dihydrolipoyl)lysine + NAD+ <=> Enzyme N6-(lipoyl)lysine + NADH + H+ (R07618, EC 1.8.1.4). Catalysed by dihydrolipoyl dehydrogenase: lpdA (GXN76_02940), lpdA (GXN76_06970).
  Pyruvate <=> Phosphoenolpyruvate. ATP + Pyruvate + Orthophosphate <=> AMP + Phosphoenolpyruvate + Diphosphate (R00206, EC 2.7.9.1). Catalysed by pyruvate, orthophosphate dikinase: GXN76_10925.
  Phosphoenolpyruvate => Pyruvate. ATP + Pyruvate <=> ADP + Phosphoenolpyruvate (R00200, EC 2.7.1.40). Catalysed by pyruvate kinase: pyk (GXN76_05335).
  Acetyl-CoA => (S)-Malate. (S)-Malate + CoA <=> Acetyl-CoA + H2O + Glyoxylate (R00472, EC 2.3.3.9). Catalysed by malate synthase: aceB (GXN76_03490).
  Oxaloacetate <=> Phosphoenolpyruvate. ATP + Oxaloacetate <=> ADP + Phosphoenolpyruvate + CO2 (R00341, EC 4.1.1.49). Catalysed by phosphoenolpyruvate carboxykinase (ATP): pckA (GXN76_02895).
  Phosphoenolpyruvate => Pyruvate. Nucleoside triphosphate + Pyruvate <=> NDP + Phosphoenolpyruvate (R02320, EC 2.7.1.40). Catalysed by pyruvate kinase: pyk.
  Acetaldehyde <=> Acetate. Acetaldehyde + NAD+ + H2O <=> Acetate + NADH + H+ (R00710, EC 1.2.1.3). Catalysed by aldehyde dehydrogenase (NAD+): GXN76_06180.
  Acetaldehyde <=> Acetate. Acetaldehyde + NADP+ + H2O <=> Acetate + NADPH + H+ (R00711, EC 1.2.1.-). Catalysed by aldehyde dehydrogenase: GXN76_06630.
  (R)-S-Lactoylglutathione => (R)-Lactate. (R)-S-Lactoylglutathione + H2O <=> Glutathione + (R)-Lactate (R01736, EC 3.1.2.6). Catalysed by hydroxyacylglutathione hydrolase: GXN76_10155.
  Methylglyoxal <=> (S)-Lactaldehyde. (S)-Lactaldehyde + NADP+ <=> Methylglyoxal + NADPH + H+ (R02260, EC 1.1.1.283). Catalysed by methylglyoxal/glyoxal reductase: GXN76_04390.

Modules complete in this genome
  CAM (Crassulacean acid metabolism), dark (M00168)
